Organism: Oryza alta
Source: MapMan bin assignment (PLAZA 5.0)

Genes assigned to this bin (5):
GWHGAZTO023950, GWHGAZTO025177, GWHGAZTO025178, GWHGAZTO074118, GWHGAZTO075204

MapMan bin: Cellular respiration > tricarboxylic acid cycle > fumarase
Identifier: 2.3.7
Parent bin: Cellular respiration > tricarboxylic acid cycle
